A KEGG organism pathway
Organism: Halobellus limi (Prokaryotes > Archaea > Methanobacteriota > Halobellus)
The steps and any description are KEGG's general ones. This genome's genes are matched to them by orthology.

## Reaction sequence 1
1) Lycopene => Dihydroisopentenyldehydrorhodopin. Dimethylallyl diphosphate + Lycopene + H2O <=> Dihydroisopentenyldehydrorhodopin + Diphosphate (R12285, EC 2.5.1.150). Catalysed by lycopene elongase/hydratase (dihydrobisanhydrobacterioruberin-forming): DV707_06360.
2) Dihydroisopentenyldehydrorhodopin => Isopentenyldehydrorhodopin. Dihydroisopentenyldehydrorhodopin + Acceptor <=> Isopentenyldehydrorhodopin + Reduced acceptor (R12708, EC 1.3.99.37). Catalysed by 1-hydroxy-2-isopentenylcarotenoid 3,4-desaturase: crtI (DV707_06355).
3) Isopentenyldehydrorhodopin => Dihydrobisanhydrobacterioruberin. Dimethylallyl diphosphate + Isopentenyldehydrorhodopin + H2O <=> Dihydrobisanhydrobacterioruberin + Diphosphate (R12286, EC 2.5.1.150). Catalysed by lycopene elongase/hydratase (dihydrobisanhydrobacterioruberin-forming): DV707_06360.
4) Dihydrobisanhydrobacterioruberin => Bisanhydrobacterioruberin. Dihydrobisanhydrobacterioruberin + Acceptor <=> Bisanhydrobacterioruberin + Reduced acceptor (R12709, EC 1.3.99.37). Catalysed by 1-hydroxy-2-isopentenylcarotenoid 3,4-desaturase: crtI.
5) Bisanhydrobacterioruberin => Monoanhydrobacterioruberin. Monoanhydrobacterioruberin <=> Bisanhydrobacterioruberin + H2O (R12712, EC 4.2.1.161). Catalysed by bisanhydrobacterioruberin hydratase: DV707_06365.
6) Monoanhydrobacterioruberin => Bacterioruberin. Bacterioruberin <=> Monoanhydrobacterioruberin + H2O (R12711, EC 4.2.1.161). Catalysed by bisanhydrobacterioruberin hydratase: DV707_06365.

## Reaction sequence 2 (genes listed for only part of it)
1) Lycopene <=> gamma-Carotene (R05341, EC 5.5.1.19). Catalysed by lycopene beta-cyclase: DV707_02695.
2) gamma-Carotene <=> beta-Carotene (R03824, EC 5.5.1.19). Catalysed by lycopene beta-cyclase: DV707_02695.
3) beta-Carotene => beta-Cryptoxanthin. Reaction R07558. No gene is listed for this step.
4) beta-Cryptoxanthin => Zeaxanthin. Reaction R07559. No gene is listed for this step.

## Further reactions
  Geranylgeranyl diphosphate => Prephytoene diphosphate. 2 Geranylgeranyl diphosphate <=> Diphosphate + Prephytoene diphosphate (R02065, EC 2.5.1.32). Catalysed by 15-cis-phytoene synthase: DV707_06370.
  Prephytoene diphosphate => 15-cis-Phytoene. Prephytoene diphosphate <=> Diphosphate + 15-cis-Phytoene (R04218, EC 2.5.1.32). Catalysed by 15-cis-phytoene synthase: DV707_06370.
  Prephytoene diphosphate => 15-cis-Phytoene. Prephytoene diphosphate <=> all-trans-Phytoene + Diphosphate (R07270, EC 2.5.1.32). Catalysed by 15-cis-phytoene synthase: DV707_06370.

Name of this pathway: Carotenoid biosynthesis - Halobellus limi
KEGG pathway hlm00906
Class: Metabolism > Metabolism of terpenoids and polyketides

## Modules complete in this genome
  Bacterioruberin biosynthesis, archaea, lycopene => bacterioruberin (M01041)
